Organism: Lampropedia cohaerens. Proteins placed by automatic annotation (unreviewed entries).

Sub-pathway: phosphatidylethanolamine from CDP-diacylglycerol
Step 2 of 2: phosphatidylserine decarboxylase (EC 4.1.1.65). Genes: psd (AAV94_04770, A0A0U1Q1F1)
  a 1,2-diacyl-sn-glycero-3-phospho-L-serine + H(+) = a 1,2-diacyl-sn-glycero-3-phosphoethanolamine + CO2 [RHEA:20828]

Pathway: phosphatidylethanolamine biosynthesis (phospholipid metabolism) in Lampropedia cohaerens.
